L-tryptophan degradation via kynurenine pathway in Filibacter tadaridae

Class: Amino-acid degradation. Proteins placed by automatic annotation (unreviewed entries).

Sub-pathway: L-kynurenine from L-tryptophan
Step 1 of 2: tryptophan 2,3-dioxygenase (EC 1.13.11.11). Genes: kynA (FILTAD_00601, A0A3P5X067)
  L-tryptophan + O2 = N-formyl-L-kynurenine [RHEA:24536]
Step 2 of 2: arylformamidase (EC 3.5.1.9). Genes: kynB (FILTAD_00602, A0A3P5WIS7)
  N-formyl-L-kynurenine + H2O = L-kynurenine + formate + H(+) [RHEA:13009]
